D-alanine biosynthesis in Chitinasiproducens palmae

Class: Amino-acid biosynthesis. Proteins placed by automatic annotation (unreviewed entries).

Sub-pathway: D-alanine from L-alanine
Step 1 of 1: alanine racemase (EC 5.1.1.1). Genes: SAMN05216551_10359 (A0A1H2PLW1)
  L-alanine = D-alanine [RHEA:20249]
